Succinyl-CoA degradation in Pipra filicauda

Class: Ketone metabolism. Proteins placed by automatic annotation (unreviewed entries).

Sub-pathway: acetoacetyl-CoA from succinyl-CoA
Step 1 of 1: 3-oxoacid CoA-transferase (EC 2.8.3.5). Genes: OXCT1 (A0A6J2FZD5)
  a 3-oxo acid + succinyl-CoA = a 3-oxoacyl-CoA + succinate [RHEA:24564]
  acetoacetate + succinyl-CoA = acetoacetyl-CoA + succinate [RHEA:25480]
